# Lipid metabolism > glycerolipid biosynthesis > phosphatidylglycerol

Organism: Chenopodium quinoa
Source: MapMan bin assignment (PLAZA 5.0)

Lipid metabolism > glycerolipid biosynthesis > phosphatidylglycerol > CDP-diacylglycerol synthase (5):
LOC110703293, AUR62011584, LOC110687743, LOC110684866, LOC110728145

Lipid metabolism > glycerolipid biosynthesis > phosphatidylglycerol > phosphatidylglycerophosphate synthase (PGPS) (2):
- AUR62025548
- AUR62041623

Lipid metabolism > glycerolipid biosynthesis > phosphatidylglycerol > phosphatidylglycerophosphate phosphatase (PGPP) (2):
AUR62027489 AUR62033992

Lipid metabolism > glycerolipid biosynthesis > phosphatidylglycerol > phosphatidylglycerophosphate phosphatase (PTPMT) (4):
- AUR62021365
- LOC110692323 (putative dual specificity protein phosphatase DSP8)
- LOC110730343 (putative dual specificity protein phosphatase DSP8)
- LOC110732379 (putative dual specificity protein phosphatase DSP8)

Identifier: 5.2.7
Parent bin: Lipid metabolism > glycerolipid biosynthesis
Child terms with annotated genes: Lipid metabolism > glycerolipid biosynthesis > phosphatidylglycerol > CDP-diacylglycerol synthase (5); Lipid metabolism > glycerolipid biosynthesis > phosphatidylglycerol > phosphatidylglycerophosphate synthase (PGPS) (2); Lipid metabolism > glycerolipid biosynthesis > phosphatidylglycerol > phosphatidylglycerophosphate phosphatase (PGPP) (2); Lipid metabolism > glycerolipid biosynthesis > phosphatidylglycerol > phosphatidylglycerophosphate phosphatase (PTPMT) (4)
